Organism: Cyanidioschyzon merolae
Source: MapMan bin assignment (Mercator4 X4, Ensembl Plants 39)

Genes assigned to this bin (1):
- CYME_CMR474C (undecaprenyl pyrophophate synthetase)

MapMan bin: Protein modification > N-linked glycosylation > dolichol-phosphate biosynthesis > DPS dehydro-dolichyl diphosphate synthase
Identifier: 18.1.1.1
Parent bin: Protein modification > N-linked glycosylation > dolichol-phosphate biosynthesis
